A KEGG organism pathway
Organism: Limnospira platensis (Prokaryotes > Bacteria > Cyanobacteriota > Limnospira)
Derived from the reference map by orthology, which does not show that the pathway is active here.

[Reactions]
- D-Glucose 1-phosphate => dTDP-glucose. dTTP + D-Glucose 1-phosphate <=> Diphosphate + dTDP-glucose (R02328, EC 2.7.7.24). Catalysed by glucose-1-phosphate thymidylyltransferase: rfbA (NIES39_H01250).
- dTDP-glucose => dTDP-4-oxo-6-deoxy-D-glucose. dTDP-glucose <=> dTDP-4-oxo-6-deoxy-D-glucose + H2O (R06513, EC 4.2.1.46). Catalysed by dTDP-glucose 4,6-dehydratase: rfbB (NIES39_O04360).

[Compounds on the reference map, across all species]
D-Glucose 1-phosphate; dTDP-glucose; dTDP-4-amino-4,6-dideoxy-D-glucose; Acarbose; dTDP-4-oxo-6-deoxy-D-glucose; Validamycin A; 2-epi-5-epi-Valiolone; 2-epi-5-epi-Valiolone 7-phosphate; 5-epi-Valiolone 7-phosphate; 5-epi-Valiolone; 2-Keto-5-epi-valiolone; Valienone; Valienone 7-phosphate; Salbostatin; Cetoniacytone A; Validoxylamine A; alpha-D-Sedoheptulopyranose 7-phosphate; Acarbose 7IV-phosphate; 5-epi-Valiolol 7-phosphate; 1-epi-Valienol 7-phosphate; 1,7-Diphospho-1-epi-valienol; NDP-1-epi-valienol 7-phosphate; dTDP-acarviose-7-phosphate; 1-epi-Valienol 1-phosphate; NDP-1-epi-valienol; Salbostatin 6'-phosphate; Validamine 7-phosphate; Validone 7-phosphate; Validoxylamine A 7'-phosphate; 2-Amino-5-epi-valiolone; 2-Aminovalienone; Cetoniacytone B; Validamycin B; Valienol 1-phosphate; GDP-valienol; Valienol 7-phosphate

Name of this pathway: Acarbose and validamycin biosynthesis - Limnospira platensis
KEGG pathway arp00525
Class: Metabolism > Biosynthesis of other secondary metabolites

[Related pathways]
- Pentose phosphate pathway; Amino sugar and nucleotide sugar metabolism
